Reactions with no subsystem in Williamsia sterculiae CPCC 203464
Subsystem of EMBL GEMs Williamsia sterculiae CPCC 203464, a genome-scale metabolic model of Williamsia sterculiae CPCC 203464. It holds 20 reactions and 13 genes.

- (S)-3-Hydroxydodecanoyl-CoA <=> H2O + Trans Dodec 2 enoyl CoA in the cytosol. 3 hydroxyacyl CoA dehydratase  3 hydroxydodecanoyl CoA, encoded by WP_076476312.1 or WP_076480233.1.
- Reduced FMN + NADP+ => FMN + H+ + NADPH in the cytosol. NAD(P)H-flavin oxidoreductase (EC 1.5.1.39), encoded by WP_076479455.1.
- Oxidized glutathione + 2 H2O <=> 2 Reduced glutathione + Hydrogen peroxide in the extracellular space. Glutathione peroxidase, encoded by WP_076480135.1.
- H+ + Bicarbonate <=> Carbonic acid in the cytosol. Carboxylic acid dissociation, no gene assigned.
- 2-Hydroxyhepta-2-4-dienedioate <=> 2-Oxohept-3-ene-1,7-dioate in the cytosol. 2-hydroxyhepta-2,4-diene-1,7-dioate isomerase, no gene assigned.
- (S)-2-Acetolactate + H+ + NADPH => (R)-2,3-Dihydroxy-3-methylbutanoate + NADP+ in the cytosol. Acetohydroxy acid isomeroreductase (EC 1.1.1.86), encoded by WP_076479969.1.
- 3-Oxohexanoyl-CoA + CoA => Acetyl-CoA + Butanoyl-CoA in the cytosol. 3-ketoacyl-CoA thiolase (EC 2.3.1.9), encoded by WP_076475549.1 or WP_076476833.1.
- 3-Oxooctanoyl-CoA + CoA => Acetyl-CoA + Hexanoyl-CoA (n-C6:0CoA) in the cytosol. 3-ketoacyl-CoA thiolase (EC 2.3.1.9), encoded by WP_076475549.1 or WP_076476833.1.
- 3-Oxodecanoyl-CoA + CoA => Acetyl-CoA + Octanoyl-CoA (n-C8:0CoA) in the cytosol. 3-ketoacyl-CoA thiolase (EC 2.3.1.9), encoded by WP_076475549.1 or WP_076476833.1.
- 3-Oxododecanoyl-CoA + CoA => Acetyl-CoA + Decanoyl-CoA (n-C10:0CoA) in the cytosol. 3-ketoacyl-CoA thiolase (EC 2.3.1.9), encoded by WP_076475549.1 or WP_076476833.1.
- 3-Oxotetradecanoyl-CoA + CoA => Acetyl-CoA + Dodecanoyl-CoA (n-C12:0CoA) in the cytosol. 3-ketoacyl-CoA thiolase (EC 2.3.1.9), encoded by WP_076475549.1 or WP_076476833.1.
- 3-Oxohexadecanoyl-CoA + CoA => Acetyl-CoA + Tetradecanoyl-CoA (n-C14:0CoA) in the cytosol. 3-ketoacyl-CoA thiolase (EC 2.3.1.9), encoded by WP_076475549.1 or WP_076476833.1.
- Nicotinate D-ribonucleotide + Diphosphate <=> H+ + Nicotinate + 5-Phospho-alpha-D-ribose 1-diphosphate in the cytosol. Nicotinate phosphoribosyltransferase, encoded by WP_076482929.1.
- H2O + 2-Oxopent-4-enoate => 4-Hydroxy-2-oxopentanoate in the cytosol. OP4ENH3 (EC 4.2.1.80), encoded by WP_083709151.1.
- 4-Hydroxy-2-oxopentanoate => Acetaldehyde + Pyruvate in the cytosol. HOPNTAL3 (EC 4.1.3.39), encoded by WP_076475748.1.
- 3-Phospho-D-glycerate <=> D-Glycerate 2-phosphate in the cytosol. Phosphoglycerate mutase (EC 5.4.2.12), encoded by WP_076480024.1.
- D-Glucose 6-phosphate + H2O => D-Glucose + Phosphate in the cytosol. PPGKr (EC 3.1.3.9), encoded by WP_083709361.1.
- 2 Reduced glutathione + S-Sulfo-L-cysteine <=> L-Cysteine + Oxidized glutathione + H+ + Sulfite in the cytosol. SCYSSL, no gene assigned.
- L-Cysteine + H+ + NADPH => L-Alanine + Hydrogen sulfide + NADP+ in the cytosol. Cysteine lyase (nadph), encoded by WP_076482710.1.
- 0.000215957 10-Formyltetrahydrofolate + 0.497466 L-Alanine + 0.000215957 S-Adenosyl-L-methionine + 0.286451 L-Arginine + 0.233442 L-Asparagine + 0.233442 L-Aspartate + 52.4155 ATP + 0.00504062 Calcium + 0.00504062 Chloride + 0.000557809 CoA + 9.68419e-05 Co2+ + 0.129292 CTP + 0.000686609 Cu2+ + 0.0886878 L-Cysteine + 0.0253397 DATP + 0.0261638 DCTP + 0.0261638 DGTP + 0.0253397 DTTP + 0.000215957 FAD + 0.00650293 Fe2+ + 0.00756142 Fe3+ + 0.254849 L-Glutamine + 0.254849 L-Glutamate + 0.59329 Glycine + 0.208303 GTP + 47.0666 H2O + 0.0917461 L-Histidine + 0.281354 L-Isoleucine + 0.189029 Potassium + 0.436303 L-Leucine + 0.332324 L-Lysine + 0.148832 L-Methionine + 0.00840103 Magnesium + 0.000215957 5,10-Methylenetetrahydrofolate + 0.000669178 Mn2+ + 9.68419e-05 Menaquinol 8 + 0.00177318 NAD+ + 0.000432883 NADP+ + 0.179414 L-Phenylalanine + 0.214074 L-Proline + 0.000215957 Pyridoxal 5'-phosphate + 0.000215957 Riboflavin + 0.208977 L-Serine + 0.004201 Sulfate + 0.000215957 5,6,7,8-Tetrahydrofolate + 0.000215957 Thiamine diphosphate + 0.245675 L-Threonine + 0.0550478 L-Tryptophan + 0.133541 L-Tyrosine + 0.0968419 Undecaprenyl-diphospho-N-acetylmuramoyl-(N-acetylglucosamine)-L-ala-D-glu-meso-2,6-diaminopimeloyl-D-ala-D-ala + 0.139553 UTP + 0.409798 L-Valine + 0.000330231 Zinc => 52.2462 ADP + 52.2462 H+ + 52.242 Phosphate + 0.749462 Diphosphate in the cytosol. Biomass reaction, no gene assigned.